Arginine and proline metabolism in Fusobacterium nucleatum subsp animalis ATCC 51191
Subsystem of AGORA2 Fusobacterium nucleatum subsp animalis ATCC 51191, a genome-scale metabolic model of Fusobacterium nucleatum subsp animalis ATCC 51191, version 2.01. It holds 7 reactions and 18 genes.

reaction | equation | compartment | EC | gene rule | PMID
5DOAN: 5-deoxyadenosine nuclosidase | 5-Deoxyadenosine + H2O -> 5-deoxyribose + Adenine | cytosol | - | - | -
ALPHNH: allophanate hydrolase | Allophanate + H2O + 3 H+ -> 2 CO2 + 2 Ammonium | cytosol | 3.5.1.54 | Fusobacterium_nucleatum_subsp_animalis_ATCC_51191.fna.RAST.CDS.1764 and Fusobacterium_nucleatum_subsp_animalis_ATCC_51191.fna.RAST.CDS.1763 | -
ARGDC: arginine decarboxylase | L-arginine + H+ -> agmatinium(2+) + CO2 | cytosol | 4.1.1.19 | Fusobacterium_nucleatum_subsp_animalis_ATCC_51191.fna.RAST.CDS.1100 | -
EHGLAT: L-Erythro-4-Hydroxyglutamate:2-Oxoglutarate Aminotransferase | 2-Oxoglutarate + erythro-4-hydroxy-L-glutamate(1-) -> 4-hydroxy-2-oxoglutarate(2-) + L-glutamate | cytosol | 2.6.1.1 | Fusobacterium_nucleatum_subsp_animalis_ATCC_51191.fna.RAST.CDS.239 or Fusobacterium_nucleatum_subsp_animalis_ATCC_51191.fna.RAST.CDS.243 or Fusobacterium_nucleatum_subsp_animalis_ATCC_51191.fna.RAST.CDS.238 or Fusobacterium_nucleatum_subsp_animalis_ATCC_51191.fna.RAST.CDS.455 or Fusobacterium_nucleatum_subsp_animalis_ATCC_51191.fna.RAST.CDS.2646 or Fusobacterium_nucleatum_subsp_animalis_ATCC_51191.fna.RAST.CDS.2201 or Fusobacterium_nucleatum_subsp_animalis_ATCC_51191.fna.RAST.CDS.2382 or Fusobacterium_nucleatum_subsp_animalis_ATCC_51191.fna.RAST.CDS.454 or Fusobacterium_nucleatum_subsp_animalis_ATCC_51191.fna.RAST.CDS.2647 or Fusobacterium_nucleatum_subsp_animalis_ATCC_51191.fna.RAST.CDS.2202 or Fusobacterium_nucleatum_subsp_animalis_ATCC_51191.fna.RAST.CDS.237 or Fusobacterium_nucleatum_subsp_animalis_ATCC_51191.fna.RAST.CDS.2000 | -
MTAN: methylthioadenosine nucleosidase | 5-Methylthioadenosine + H2O -> 5-Methylthio-D-ribose + Adenine | cytosol | 3.2.2.16 | Fusobacterium_nucleatum_subsp_animalis_ATCC_51191.fna.RAST.CDS.386 and Fusobacterium_nucleatum_subsp_animalis_ATCC_51191.fna.RAST.CDS.386 | -
MTRK: 5-methylthioribose kinase | 5-Methylthio-D-ribose + ATP -> 5-Methylthio-5-deoxy-D-ribose 1-phosphate + ADP + H+ | cytosol | 2.7.1.100 | Fusobacterium_nucleatum_subsp_animalis_ATCC_51191.fna.RAST.CDS.248 | -
MTRI: 5-Methylthioribose-1-Phosphate Isomerase | 5-Methylthio-5-deoxy-D-ribose 1-phosphate <-> 5-Methylthio-5-deoxy-D-ribulose 1-phosphate | cytosol | 5.3.1.23 | Fusobacterium_nucleatum_subsp_animalis_ATCC_51191.fna.RAST.CDS.247 | -